# Alanine, aspartate and glutamate metabolism - Shinella zoogloeoides
KEGG pathway szo00250
Organism: Shinella zoogloeoides (Prokaryotes > Bacteria > Alphaproteobacteria > Shinella)
Projected from a reference pathway through KEGG orthologs, so not all of it need apply to this organism.
Class: Metabolism > Amino acid metabolism

[GABA (gamma-Aminobutyrate) shunt (module M00027, partly present)]
1. L-Glutamate => 4-Aminobutanoate. Reaction R00261. No gene is listed for this step.
2. 4-Aminobutanoate <=> Succinate semialdehyde. 4-Aminobutanoate + 2-Oxoglutarate <=> Succinate semialdehyde + L-Glutamate (R01648, EC 2.6.1.19). Catalysed by 4-aminobutyrate aminotransferase: K8M09_20085, K8M09_21510.
3. Succinate semialdehyde => Succinate. Succinate semialdehyde + NAD+ + H2O <=> Succinate + NADH + H+ (R00713, EC 1.2.1.16). Catalysed by succinate-semialdehyde dehydrogenase / glutarate-semialdehyde dehydrogenase: gabD (K8M09_17365), K8M09_20080, K8M09_20655. Alternatively: Succinate semialdehyde + NADP+ + H2O <=> Succinate + NADPH + H+ (R00714, EC 1.2.1.16, 1.2.1.79). Catalysed by succinate-semialdehyde dehydrogenase / glutarate-semialdehyde dehydrogenase: gabD, K8M09_20080, K8M09_20655.

[Further reactions]
- L-Glutamate <=> Ammonia + 2-Oxoglutarate. L-Glutamate + NAD+ + H2O <=> 2-Oxoglutarate + Ammonia + NADH + H+ (R00243, EC 1.4.1.2). Catalysed by glutamate dehydrogenase: K8M09_17225.
- L-Glutamate <=> Ammonia + 2-Oxoglutarate. L-Glutamate + NADP+ + H2O <=> 2-Oxoglutarate + Ammonia + NADPH + H+ (R00248, EC 1.4.1.13, 1.4.1.4). Catalysed by glutamate dehydrogenase (NADP+): gdhA (K8M09_18815); glutamate synthase (NADPH) large chain: gltB (K8M09_13780); glutamate synthase (NADPH) small chain: K8M09_13775.
- L-Glutamine + 2-Oxoglutarate => L-Glutamate. 2 L-Glutamate + NADP+ <=> L-Glutamine + 2-Oxoglutarate + NADPH + H+ (R00114, EC 1.4.1.13). Catalysed by glutamate synthase (NADPH) large chain: gltB; glutamate synthase (NADPH) small chain: K8M09_13775.
- L-Glutamate => L-Glutamine. ATP + L-Glutamate + Ammonia <=> ADP + Orthophosphate + L-Glutamine (R00253, EC 6.3.1.2). Catalysed by glutamine synthetase: K8M09_02140, K8M09_04800, glnA (K8M09_08015), K8M09_10000, K8M09_10680, K8M09_16595, K8M09_21520.
- L-Glutamine => Ammonia + L-Glutamate. L-Glutamine + H2O <=> L-Glutamate + Ammonia (R00256, EC 3.5.1.2, 6.3.5.5). Catalysed by glutaminase: K8M09_08905; carbamoyl-phosphate synthase large subunit: carB (K8M09_11360); carbamoyl-phosphate synthase small subunit: carA (K8M09_11310); phosphoribosylformylglycinamidine synthase subunit PurQ / glutaminase: purQ (K8M09_08845).
- L-Glutamine => Carbamoyl phosphate. 2 ATP + L-Glutamine + HCO3- + H2O <=> 2 ADP + Orthophosphate + L-Glutamate + Carbamoyl phosphate (R00575, EC 6.3.5.5). Catalysed by carbamoyl-phosphate synthase large subunit: carB; carbamoyl-phosphate synthase small subunit: carA.
- L-Glutamine => D-Glucosamine 6-phosphate. L-Glutamine + D-Fructose 6-phosphate <=> L-Glutamate + D-Glucosamine 6-phosphate (R00768, EC 2.6.1.16). Catalysed by glutamine---fructose-6-phosphate transaminase (isomerizing): glmS (K8M09_07950), K8M09_10330.
- L-Glutamine => 5-Phosphoribosylamine. 5-Phosphoribosylamine + Diphosphate + L-Glutamate <=> L-Glutamine + 5-Phospho-alpha-D-ribose 1-diphosphate + H2O (R01072, EC 2.4.2.14). Catalysed by amidophosphoribosyltransferase: purF (K8M09_05225).
- (S)-1-Pyrroline-5-carboxylate <=> L-Glutamate. (S)-1-Pyrroline-5-carboxylate + NAD+ + 2 H2O <=> L-Glutamate + NADH + H+ (R00707, EC 1.2.1.88). Catalysed by RHH-type transcriptional regulator, proline utilization regulon repressor / proline dehydrogenase / delta 1-pyrroline-5-carboxylate dehydrogenase: putA (K8M09_20025).
- (S)-1-Pyrroline-5-carboxylate <=> L-Glutamate. (S)-1-Pyrroline-5-carboxylate + NADP+ + 2 H2O <=> L-Glutamate + NADPH + H+ (R00708, EC 1.2.1.88). Catalysed by RHH-type transcriptional regulator, proline utilization regulon repressor / proline dehydrogenase / delta 1-pyrroline-5-carboxylate dehydrogenase: putA.
- Pyruvate => L-Alanine. L-Alanine + NAD+ + H2O <=> Pyruvate + Ammonia + NADH + H+ (R00396, EC 1.4.1.1). Catalysed by alanine dehydrogenase: ald (K8M09_06965).
- L-Aspartate <=> Oxaloacetate. L-Aspartate + 2-Oxoglutarate <=> Oxaloacetate + L-Glutamate (R00355, EC 2.6.1.1). Catalysed by aspartate aminotransferase: K8M09_11405, K8M09_16625.
- L-Aspartate => Oxaloacetate. L-Aspartate + H2O + Oxygen <=> Oxaloacetate + Ammonia + Hydrogen peroxide (R00357, EC 1.4.3.16). Catalysed by L-aspartate oxidase: K8M09_05080.
- L-Aspartate <=> D-Aspartate (R00491, EC 5.1.1.13). Catalysed by aspartate racemase: K8M09_10070.
- L-Aspartate <=> L-Asparagine. ATP + L-Aspartate + L-Glutamine + H2O <=> AMP + Diphosphate + L-Asparagine + L-Glutamate (R00578, EC 6.3.5.4). Catalysed by asparagine synthase (glutamine-hydrolysing): asnB (K8M09_00515), asnB (K8M09_21130).
- L-Aspartate => N6-(1,2-Dicarboxyethyl)-AMP. GTP + IMP + L-Aspartate <=> GDP + Orthophosphate + N6-(1,2-Dicarboxyethyl)-AMP (R01135, EC 6.3.4.4). Catalysed by adenylosuccinate synthase: K8M09_13385.
- N6-(1,2-Dicarboxyethyl)-AMP => Fumarate. N6-(1,2-Dicarboxyethyl)-AMP <=> Fumarate + AMP (R01083, EC 4.3.2.2). Catalysed by adenylosuccinate lyase: purB (K8M09_08805).
- L-Aspartate => N-Carbamoyl-L-aspartate. Carbamoyl phosphate + L-Aspartate <=> Orthophosphate + N-Carbamoyl-L-aspartate (R01397, EC 2.1.3.2). Catalysed by aspartate carbamoyltransferase catalytic subunit: K8M09_06420.
- L-Aspartate => N-(L-Arginino)succinate. ATP + L-Citrulline + L-Aspartate <=> AMP + Diphosphate + N-(L-Arginino)succinate (R01954, EC 6.3.4.5). Catalysed by argininosuccinate synthase: K8M09_16060.
- N-(L-Arginino)succinate => Fumarate. N-(L-Arginino)succinate <=> Fumarate + L-Arginine (R01086, EC 4.3.2.1). Catalysed by argininosuccinate lyase: argH (K8M09_15430).
